Polypeptide chain elongation in Erythrobacter sanguineus

Class: Protein biosynthesis. Proteins placed by automatic annotation (unreviewed entries).

Other members. Genes: efp (SAMN02745193_00357, A0A1M7RTD9)
